A KEGG organism pathway
Organism: Sphingomonas aliaeris (Prokaryotes > Bacteria > Alphaproteobacteria > Sphingomonas)
Projected from a reference pathway through KEGG orthologs, so not all of it need apply to this organism.

[Reactions]
Benzoyl phosphate => Benzoate. Benzoyl phosphate + H2O <=> Benzoate + Orthophosphate (R01421, EC 3.6.1.7). Catalysed by acylphosphatase: H5J25_09540.
Parathion => Paraoxon. Parathion + [Reduced NADPH---hemoprotein reductase] + Oxygen <=> Paraoxon + [Oxidized NADPH---hemoprotein reductase] + Sulfur + H2O (R05259, EC 1.14.14.1). Catalysed by cytochrome P450 / NADPH-cytochrome P450 reductase: H5J25_10790.
Crotonoyl-CoA => (S)-3-Hydroxybutanoyl-CoA. (S)-3-Hydroxybutanoyl-CoA <=> Crotonoyl-CoA + H2O (R03026, EC 4.2.1.17). Catalysed by enoyl-CoA hydratase: H5J25_16600.
Thiobenzamide => Thiobenzamide S-oxide. Thiobenzamide + Oxygen + NADPH + H+ <=> Thiobenzamide S-oxide + NADP+ + H2O (R07836, EC 1.14.13.-). Catalysed by monooxygenase: H5J25_11355.
Thiobenzamide S-oxide => Thiobenzamide S,S-dioxide. Thiobenzamide S-oxide + NADPH + H+ + Oxygen <=> Thiobenzamide S,S-dioxide + NADP+ + H2O (R07837, EC 1.14.13.-). Catalysed by monooxygenase: H5J25_11355.
Benzamide => Benzoate. Benzamide + H2O <=> Benzoate + Ammonia (R05590, EC 3.5.1.4). Catalysed by amidase: H5J25_06985.

Name of this pathway: Aminobenzoate degradation - Sphingomonas aliaeris
KEGG pathway sari00627
Class: Metabolism > Xenobiotics biodegradation and metabolism
